Organism: Pengzhenrongella frigida. Proteins placed by automatic annotation (unreviewed entries).

Sub-pathway: L-valine from pyruvate
Step 1 of 4: acetolactate synthase (EC 2.2.1.6). Genes: EUA98_15150 (A0A4Q5MX07), ilvN (EUA98_15145, A0A4V1ZGY1)
  2 pyruvate + H(+) = (2S)-2-acetolactate + CO2 [RHEA:25249]
Step 2 of 4: ketol-acid reductoisomerase (NADP(+)) (EC 1.1.1.86); ketol-acid reductoisomerase [NAD(P)(+)] (EC 1.1.1.383). Genes: ilvC (EUA98_15140, A0A4Q5MYW3)
  (2R)-2,3-dihydroxy-3-methylbutanoate + NADP(+) = (2S)-2-acetolactate + NADPH + H(+) [RHEA:22068]
  (2R,3R)-2,3-dihydroxy-3-methylpentanoate + NADP(+) = (S)-2-ethyl-2-hydroxy-3-oxobutanoate + NADPH + H(+) [RHEA:13493]
Step 3 of 4: dihydroxy-acid dehydratase (EC 4.2.1.9). Genes: ilvD (EUA98_09235, A0A4V1ZHA1)
  (2R)-2,3-dihydroxy-3-methylbutanoate = 3-methyl-2-oxobutanoate + H2O [RHEA:24809]
  (2R,3R)-2,3-dihydroxy-3-methylpentanoate = (S)-3-methyl-2-oxopentanoate + H2O [RHEA:27694]
Step 3 of 4: dihydroxy-acid dehydratase (EC 4.2.1.9). Genes: ilvD (EUA98_15175, A0A4Q5MX20)
  (2R,3R)-2,3-dihydroxy-3-methylpentanoate = (S)-3-methyl-2-oxopentanoate + H2O [RHEA:27694]
  (2R)-2,3-dihydroxy-3-methylbutanoate = 3-methyl-2-oxobutanoate + H2O [RHEA:24809]
Step 4 of 4: branched-chain-amino-acid transaminase (EC 2.6.1.42). Genes: EUA98_15125 (A0A4Q5N242)
  L-leucine + 2-oxoglutarate = 4-methyl-2-oxopentanoate + L-glutamate [RHEA:18321]
  L-isoleucine + 2-oxoglutarate = (S)-3-methyl-2-oxopentanoate + L-glutamate [RHEA:24801]
  L-valine + 2-oxoglutarate = 3-methyl-2-oxobutanoate + L-glutamate [RHEA:24813]

Pathway: L-valine biosynthesis (amino-acid biosynthesis) in Pengzhenrongella frigida.
